EMBL GEMs Fontimonas thermophila DSM 23609: genome-scale metabolic model of Fontimonas thermophila DSM 23609
Built automatically with CarveMe from the RefSeq genome (Machado et al. 2018, PMID 30192979).

The model has 1719 reactions, 1298 metabolites and 681 genes. Metabolites by compartment: cytosol 834, periplasm 269, extracellular space 195.
The model file names no subsystems; reactions are grouped by the subsystem or pathway that their identifiers have in BiGG, VMH, KEGG or MetaCyc, so a group may be only a fragment of its pathway.

Subsystems (reactions, genes):
- Exchange and demand reactions: 192, 0
- Transport, Outer Membrane Porin: 152, 5
- Glycerophospholipid metabolism: 147, 21
- Cofactor and Prosthetic Group Biosynthesis: 130, 103
- Cell Envelope Biosynthesis: 127, 48
- Transport, Inner Membrane: 120, 25
- Nucleotide Salvage Pathway: 74, 40
- Alternate Carbon Metabolism: 67, 47
- Membrane Lipid Metabolism: 59, 39
- Lipopolysaccharide Biosynthesis / Recycling: 54, 22
- Transport: 34, 29
- Arginine and proline metabolism: 34, 27
- Murein Recycling: 31, 25
- Inorganic Ion Transport and Metabolism: 31, 26
- Transport, Outer Membrane: 25, 14
- Purine and Pyrimidine Biosynthesis: 22, 21
- Transport, extracellular: 21, 11
- Oxidative Phosphorylation: 21, 45
- Tyrosine, Tryptophan, and Phenylalanine Metabolism: 20, 21
- Reactions with no subsystem: 18, 14
- Valine, leucine, and isoleucine metabolism: 17, 13
- Lysine metabolism: 16, 6
- Methionine Metabolism: 13, 12
- Glycolysis / Gluconeogenesis: 13, 17
- Threonine and Lysine Metabolism: 12, 14
- Histidine metabolism: 12, 12
- Citric Acid Cycle: 11, 14
- Cysteine Metabolism: 11, 16
- Murein Biosynthesis: 11, 8
- PHAs Metabolism: 10, 1
- Folate Metabolism: 10, 10
- Nitrogen metabolism: 9, 6
- Alanine and Aspartate Metabolism: 8, 9
- Glycine and Serine Metabolism: 8, 8
- Amino acids and related molecules: 7, 3
- Tyrosine metabolism: 6, 4
- Aromatic Compounds Degradation, B Ketoadipate pathway: 6, 2
- Valine, leucine and isoleucine degradation: 6, 6
- Pentose phosphate pathway: 6, 5
- Anaplerotic Reactions: 6, 6
- Lipids: 5, 1
- Pyruvate metabolism: 5, 6
- Vitamins and Cofactor Biosynthesis: 5, 3
- 4 hydroxyphenylacetate catabolism: 5, 2
- Fatty acid activation: 5, 3
- Glutamate metabolism: 5, 5
- Aromatic Compound degradation: 4, 3
- Fatty Acid Metabolism: 4, 3
- Methylglyoxal Metabolism: 4, 4
- NAD Metabolism: 4, 3
- Fatty Acid Degradation: 3, 5
- Butanoate metabolism: 3, 1
- Nucleotides: 3, 2
- Amino Acid Metabolism: 3, 4
- Carbohydrates and related molecules: 3, 2
- Other Amino Acid Metabolism: 3, 4
- Glycine, serine and threonine metabolism: 3, 2
- Energy Metabolism: 3, 2
- Central Metabolism: 3, 3
- Glycine, serine, alanine, and threonine metabolism: 3, 2
- Nucleotide Metabolism: 2, 2
- Purine synthesis: 2, 1
- TCA cycle: 2, 2
- Redox Metabolism: 2, 4
- Aromatic Compounds Degradation, Toluene Pathway: 2, 1
- Membrane bioenergetics: 2, 0
- Purine metabolism: 2, 0
- Pyrimidine metabolism: 2, 1
- Folate biosynthesis: 2, 1
- Riboflavin metabolism: 2, 3
- Phosphate and sulfur: 2, 0
- Galactose metabolism: 2, 0
- Glutathione metabolism: 2, 1
- Biomass and maintenance functions: 2, 2
- Gluconeogenesis: 2, 2
- Benzoate degradation: 1, 2
- Carbohydrate Metabolism: 1, 0
- Propanoate metabolism: 1, 2
- Nucleotides and nucleic acids: 1, 0
- Transport of unknown mechanism: 1, 0
- Coenzymes and prosthetic groups: 1, 1
- IMP Biosynthesis: 1, 2
- Ubiquinone Biosynthesis: 1, 1
- beta-Alanine metabolism: 1, 0
- Cellulose Metabolism: 1, 0
- Transport, ABC system: 1, 0
- Alternate Carbon and Nitrogen source, Amines and Polyamines Metabolism: 1, 0
- Wood Ljungadhl Pathway: 1, 1
- Membrane Metabolism: 1, 0
- Glyoxylate and dicarboxylate metabolism: 1, 2
- Glycerolipid metabolism: 1, 2
- Glyoxylate Metabolism: 1, 1
- Calvin cycle/Pentose phosphate pathway: 1, 1
- Terpenoid backbone biosynthesis: 1, 1
- Polyprenyl Metabolism: 1, 0
- 1 2 Propanediol Catabolism: 1, 0
- Other: 1, 0
- Nitrite metabolism: 1, 1
- Arabinogalactan biosynthesis: 1, 1
- Aromatic Acid Breakdown: 1, 2
- Respiration: 1, 1
- Putative Transporters: 1, 1
- Vitamin B6 metabolism: 1, 1
- Pyridoxine Metabolism: 1, 1
- Alternate Carbon source: 1, 0
- Cofactor Metabolism: 1, 0
- Oxidoreduction of electron transfer metabolites: 1, 1
- FUM transport: 1, 0
- Sulfur metabolism: 1, 2
- Cofactor and Prosthetic Group Metabolism: 1, 3
- Aminosugar metabolism: 1, 1

Biomass reaction Biomass reaction: 0.000215957 10-Formyltetrahydrofolate + 0.497466 L-Alanine + 0.000215957 S-Adenosyl-L-methionine + 0.286451 L-Arginine + 0.233442 L-Asparagine + 0.233442 L-Aspartate + 52.4155 ATP + 0.00504062 Calcium + 0.00504062 Chloride + 0.000557809 Coenzyme A + 9.68419e-05 Co2+ + 0.129292 CTP + 0.000686609 Cu2+ + 0.0886878 L-Cysteine + 0.0253397 DATP + 0.0261638 DCTP + 0.0261638 DGTP + 0.0253397 DTTP + 0.000215957 Flavin adenine dinucleotide oxidized + 0.00650293 Fe2+ + 0.00756142 Fe3+ + 0.254849 L-Glutamine + 0.254849 L-Glutamate + 0.59329 Glycine + 0.208303 GTP + 47.0666 H2O + 0.0917461 L-Histidine + 0.281354 L-Isoleucine + 0.189029 Potassium + 0.436303 L-Leucine + 0.332324 L-Lysine + 0.148832 L-Methionine + 0.00840103 Magnesium + 0.000215957 5,10-Methylenetetrahydrofolate + 0.000669178 Mn2+ + 9.68419e-05 Menaquinol 8 + 0.00177318 Nicotinamide adenine dinucleotide + 0.000432883 Nicotinamide adenine dinucleotide phosphate + 0.179414 L-Phenylalanine + 0.214074 L-Proline + 0.000215957 Pyridoxal 5'-phosphate + 0.000215957 Riboflavin + 0.208977 L-Serine + 0.004201 Sulfate + 0.000215957 5,6,7,8-Tetrahydrofolate + 0.000215957 Thiamine diphosphate + 0.245675 L-Threonine + 0.0550478 L-Tryptophan + 0.133541 L-Tyrosine + 0.0968419 Undecaprenyl-diphospho-N-acetylmuramoyl-(N-acetylglucosamine)-L-ala-D-glu-meso-2,6-diaminopimeloyl-D-ala-D-ala + 0.139553 UTP + 0.409798 L-Valine + 0.000330231 Zinc => 52.2462 ADP + 52.2462 H+ + 52.242 Phosphate + 0.749462 Diphosphate